# Proximal tubule bicarbonate reclamation - Sus scrofa (pig)
KEGG pathway ssc04964
Organism: Sus scrofa (pig) (Eukaryotes > Animals > Mammals > Artiodactyla)
Projected from a reference pathway through KEGG orthologs, so not all of it need apply to this organism.
Class: Organismal Systems > Excretory system

One of the major tasks of the renal proximal tubule (PT) is to secrete acid into the tubule lumen, thereby reabsorbing approximately 80% of the filtered bicarbonate (HCO3(-)), as well as generating "new HCO3(-)" for regulating blood pH. In the tubular lumen, filtered HCO3(-) combines with H(+) in a reaction catalyzed by CA IV. The CO2 thus produced rapidly diffuses into the tubular cells and is combined with water to produce intracellular H(+) and HCO3(-), catalyzed by soluble cytoplasmic CA II. HCO3(-) is then cotransported with Na(+) into blood via the NBC-1. The intracellular H(+) produced by CA II is secreted into the tubular lumen predominantly via the NHE-3. The PT creates the "new HCO3(-)" by taking glutamine and metabolizing it to two molecules each of NH4(+) and HCO3(-). The NH4(+) is excreted into the tubular lumen, and the HCO3(-) , which is "new HCO3(-) ," is returned to the blood, where it replaces the HCO3(-) lost earlier in the titration of nonvolatile acids.

Genes:
- MDH1 (396894): malate dehydrogenase, cytoplasmic [K00025; EC 1.1.1.37]
- GLUD1 (100157162): glutamate dehydrogenase 1, mitochondrial [K00261; EC 1.4.1.3]
- GLS2 (100738224): glutaminase liver isoform, mitochondrial isoform X2 [K01425; EC 3.5.1.2]
- GLS (399525): glutaminase kidney isoform, mitochondrial isoform X1 [K01425; EC 3.5.1.2]
- FXYD2 (541593): sodium/potassium-transporting ATPase subunit gamma [K01538]
- ATP1A4 (100157711): sodium/potassium-transporting ATPase subunit alpha-4 [K01539; EC 7.2.2.13]
- ATP1A3 (100329126): sodium/potassium-transporting ATPase subunit alpha-3 [K01539; EC 7.2.2.13]
- ATP1A2 (396828): sodium/potassium-transporting ATPase subunit alpha-2 [K01539; EC 7.2.2.13]
- ATP1A1 (397481): sodium/potassium-transporting ATPase subunit alpha-1 precursor [K01539; EC 7.2.2.13]
- ATP1B3 (100514493): sodium/potassium-transporting ATPase subunit beta-3 isoform X1 [K01540]
- ATP1B2 (100522212): LOW QUALITY PROTEIN: sodium/potassium-transporting ATPase subunit beta-2 [K01540]
- ATP1B1 (396898): sodium/potassium-transporting ATPase subunit beta-1 [K01540]
- ATP1B4 (397245): protein ATP1B4 [K01540]
- PCK1 (100144531): phosphoenolpyruvate carboxykinase, cytosolic [GTP] [K01596; EC 4.1.1.32]
- PCK2 (403165): phosphoenolpyruvate carboxykinase [GTP], mitochondrial [K01596; EC 4.1.1.32]
- AQP1 (407773): aquaporin-1 [K09864]
- SLC9A3 (397358): sodium/hydrogen exchanger 3 isoform X1 [K12040]
- SLC4A4 (503546): electrogenic sodium bicarbonate cotransporter 1 [K13575]
- SLC38A3 (100156039): sodium-coupled neutral amino acid transporter 3 isoform X2 [K13576]
- SLC25A10 (106508594): LOW QUALITY PROTEIN: mitochondrial dicarboxylate carrier [K13577]
- CA2 (100154873): carbonic anhydrase 2 [K18245; EC 4.2.1.1]
- CA4 (100511956): carbonic anhydrase 4 precursor [K18246; EC 4.2.1.1]
